Pathway: Valine, leucine and isoleucine degradation - Paraurantiacibacter namhicola
KEGG pathway anh00280
Organism: Paraurantiacibacter namhicola (Prokaryotes > Bacteria > Alphaproteobacteria > Paraurantiacibacter)
Derived from the reference map by orthology, which does not show that the pathway is active here.
Class: Metabolism > Amino acid metabolism

Propanoyl-CoA metabolism, propanoyl-CoA => succinyl-CoA (module M00741, complete in this genome):
(1) Propanoyl-CoA => (S)-Methylmalonyl-CoA. ATP + Propanoyl-CoA + HCO3- <=> ADP + Orthophosphate + (S)-Methylmalonyl-CoA (R01859, EC 6.4.1.3). Catalysed by propionyl-CoA carboxylase alpha subunit: accA1_1 (A6F65_00721); propionyl-CoA carboxylase beta subunit: accD5 (A6F65_00714).
(2) (S)-Methylmalonyl-CoA <=> (R)-Methylmalonyl-CoA. (R)-Methylmalonyl-CoA <=> (S)-Methylmalonyl-CoA (R02765, EC 5.1.99.1). Catalysed by methylmalonyl-CoA/ethylmalonyl-CoA epimerase: A6F65_00716.
(3) (R)-Methylmalonyl-CoA <=> Succinyl-CoA (R00833, EC 5.4.99.2). Catalysed by methylmalonyl-CoA mutase: scpA_1 (A6F65_00718).

Leucine degradation, leucine => acetoacetate + acetyl-CoA (module M00036, partly present):
(1) L-Leucine <=> 4-Methyl-2-oxopentanoate. L-Leucine + 2-Oxoglutarate <=> 4-Methyl-2-oxopentanoate + L-Glutamate (R01090, EC 2.6.1.42). Catalysed by branched-chain amino acid aminotransferase: ilvE (A6F65_01278).
(2) 4-Methyl-2-oxopentanoate + Enzyme N6-(lipoyl)lysine => [Dihydrolipoyllysine-residue (2-methylpropanoyl)transferase] S-(3-methylbutanoyl)dihydrolipoyllysine. 4-Methyl-2-oxopentanoate + Thiamin diphosphate <=> 3-Methyl-1-hydroxybutyl-ThPP + CO2 (R07601, EC 1.2.4.4). Catalysed by 2-oxoisovalerate dehydrogenase E1 component subunit alpha: bkdA1 (A6F65_01538); 2-oxoisovalerate dehydrogenase E1 component subunit beta: bkdA2 (A6F65_01539). Then: 3-Methyl-1-hydroxybutyl-ThPP + Enzyme N6-(lipoyl)lysine <=> [Dihydrolipoyllysine-residue (2-methylpropanoyl)transferase] S-(3-methylbutanoyl)dihydrolipoyllysine + Thiamin diphosphate (R07602, EC 1.2.4.4). Catalysed by 2-oxoisovalerate dehydrogenase E1 component subunit alpha: bkdA1; 2-oxoisovalerate dehydrogenase E1 component subunit beta: bkdA2.
(3) [Dihydrolipoyllysine-residue (2-methylpropanoyl)transferase] S-(3-methylbutanoyl)dihydrolipoyllysine => 3-Methylbutanoyl-CoA + Enzyme N6-(dihydrolipoyl)lysine. 3-Methylbutanoyl-CoA + Enzyme N6-(dihydrolipoyl)lysine <=> CoA + [Dihydrolipoyllysine-residue (2-methylpropanoyl)transferase] S-(3-methylbutanoyl)dihydrolipoyllysine (R04097, EC 2.3.1.168). Catalysed by 2-oxoisovalerate dehydrogenase E2 component (dihydrolipoyl transacylase): bkdB (A6F65_01540).
(4) Enzyme N6-(dihydrolipoyl)lysine => Enzyme N6-(lipoyl)lysine. Enzyme N6-(dihydrolipoyl)lysine + NAD+ <=> Enzyme N6-(lipoyl)lysine + NADH + H+ (R07618, EC 1.8.1.4). Catalysed by dihydrolipoyl dehydrogenase: lpd3 (A6F65_01343), lpd (A6F65_01676).
(5) From the product of step 3: 3-Methylbutanoyl-CoA => 3-Methylcrotonyl-CoA. 3-Methylbutanoyl-CoA + FAD <=> 3-Methylcrotonyl-CoA + FADH2 (R04095, EC 1.3.8.4, 1.3.8.7). Catalysed by acyl-CoA dehydrogenase: acrC_2 (A6F65_02126); isovaleryl-CoA dehydrogenase: acdA_1 (A6F65_00650).
(6) 3-Methylcrotonyl-CoA => 3-Methylglutaconyl-CoA. ATP + 3-Methylcrotonyl-CoA + HCO3- <=> ADP + Orthophosphate + 3-Methylglutaconyl-CoA (R04138, EC 6.4.1.4). Catalysed by 3-methylcrotonyl-CoA carboxylase alpha subunit: accA1_2 (A6F65_00928); 3-methylcrotonyl-CoA carboxylase beta subunit: A6F65_00651.
(7) 3-Methylglutaconyl-CoA <=> (S)-3-Hydroxy-3-methylglutaryl-CoA. Reaction R02085. No gene is listed for this step.
(8) (S)-3-Hydroxy-3-methylglutaryl-CoA => Acetoacetate. (S)-3-Hydroxy-3-methylglutaryl-CoA <=> Acetyl-CoA + Acetoacetate (R01360, EC 4.1.3.4). Catalysed by hydroxymethylglutaryl-CoA lyase: yngG (A6F65_00064).

Further reactions:
L-Leucine <=> 4-Methyl-2-oxopentanoate. L-Leucine + H2O + NAD+ <=> 4-Methyl-2-oxopentanoate + Ammonia + NADH + H+ (R01088, EC 1.4.1.9). Catalysed by leucine dehydrogenase: ldh (A6F65_01957).
3-Methyl-2-oxobutanoic acid + Thiamin diphosphate => 2-Methyl-1-hydroxypropyl-ThPP. 3-Methyl-2-oxobutanoic acid + Thiamin diphosphate <=> 2-Methyl-1-hydroxypropyl-ThPP + CO2 (R07599, EC 1.2.4.4). Catalysed by 2-oxoisovalerate dehydrogenase E1 component subunit alpha: bkdA1; 2-oxoisovalerate dehydrogenase E1 component subunit beta: bkdA2.
2-Methyl-1-hydroxypropyl-ThPP + Enzyme N6-(lipoyl)lysine <=> [Dihydrolipoyllysine-residue (2-methylpropanoyl)transferase] S-(2-methylpropanoyl)dihydrolipoyllysine + Thiamin diphosphate (R07600, EC 1.2.4.4). Catalysed by 2-oxoisovalerate dehydrogenase E1 component subunit alpha: bkdA1; 2-oxoisovalerate dehydrogenase E1 component subunit beta: bkdA2.
(S)-3-Methyl-2-oxopentanoic acid + Thiamin diphosphate => 2-Methyl-1-hydroxybutyl-ThPP. (S)-3-Methyl-2-oxopentanoic acid + Thiamin diphosphate <=> 2-Methyl-1-hydroxybutyl-ThPP + CO2 (R07603, EC 1.2.4.4). Catalysed by 2-oxoisovalerate dehydrogenase E1 component subunit alpha: bkdA1; 2-oxoisovalerate dehydrogenase E1 component subunit beta: bkdA2.
Enzyme N6-(lipoyl)lysine + 2-Methyl-1-hydroxybutyl-ThPP => [Dihydrolipoyllysine-residue (2-methylpropanoyl)transferase] S-(2-methylbutanoyl)dihydrolipoyllysine + Thiamin diphosphate. 2-Methyl-1-hydroxybutyl-ThPP + Enzyme N6-(lipoyl)lysine <=> [Dihydrolipoyllysine-residue (2-methylpropanoyl)transferase] S-(2-methylbutanoyl)dihydrolipoyllysine + Thiamin diphosphate (R07604, EC 1.2.4.4). Catalysed by 2-oxoisovalerate dehydrogenase E1 component subunit alpha: bkdA1; 2-oxoisovalerate dehydrogenase E1 component subunit beta: bkdA2.
[Dihydrolipoyllysine-residue (2-methylpropanoyl)transferase] S-(2-methylbutanoyl)dihydrolipoyllysine => (S)-2-Methylbutanoyl-CoA + Enzyme N6-(dihydrolipoyl)lysine. (S)-2-Methylbutanoyl-CoA + Enzyme N6-(dihydrolipoyl)lysine <=> CoA + [Dihydrolipoyllysine-residue (2-methylpropanoyl)transferase] S-(2-methylbutanoyl)dihydrolipoyllysine (R03174, EC 2.3.1.168). Catalysed by 2-oxoisovalerate dehydrogenase E2 component (dihydrolipoyl transacylase): bkdB.
(S)-2-Methylbutanoyl-CoA => 2-Methylbut-2-enoyl-CoA. (S)-2-Methylbutanoyl-CoA + Acceptor <=> 2-Methylbut-2-enoyl-CoA + Reduced acceptor (R03172, EC 1.3.8.7). Catalysed by acyl-CoA dehydrogenase: acrC_2.
2-Methylbut-2-enoyl-CoA => (2S,3S)-3-Hydroxy-2-methylbutanoyl-CoA. (2S,3S)-3-Hydroxy-2-methylbutanoyl-CoA <=> 2-Methylbut-2-enoyl-CoA + H2O (R04204, EC 4.2.1.17). Catalysed by enoyl-CoA hydratase: echA8 (A6F65_01038).
2-Methylacetoacetyl-CoA => Propanoyl-CoA + Acetyl-CoA. Propanoyl-CoA + Acetyl-CoA <=> CoA + 2-Methylacetoacetyl-CoA (R00927, EC 2.3.1.16). Catalysed by acetyl-CoA acyltransferase: fadA (A6F65_01406).
Acetyl-CoA <=> Acetoacetyl-CoA. 2 Acetyl-CoA <=> CoA + Acetoacetyl-CoA (R00238, EC 2.3.1.16, 2.3.1.9). Catalysed by acetyl-CoA C-acetyltransferase: thlA (A6F65_01816); acetyl-CoA acyltransferase: fadA.
[Dihydrolipoyllysine-residue (2-methylpropanoyl)transferase] S-(2-methylpropanoyl)dihydrolipoyllysine => 2-Methylpropanoyl-CoA + Enzyme N6-(dihydrolipoyl)lysine. 2-Methylpropanoyl-CoA + Enzyme N6-(dihydrolipoyl)lysine <=> CoA + [Dihydrolipoyllysine-residue (2-methylpropanoyl)transferase] S-(2-methylpropanoyl)dihydrolipoyllysine (R02662, EC 2.3.1.168). Catalysed by 2-oxoisovalerate dehydrogenase E2 component (dihydrolipoyl transacylase): bkdB.
2-Methylpropanoyl-CoA => 2-Methylprop-2-enoyl-CoA. 2-Methylpropanoyl-CoA + Acceptor <=> 2-Methylprop-2-enoyl-CoA + Reduced acceptor (R02661, EC 1.3.8.7). Catalysed by acyl-CoA dehydrogenase: acrC_2.
2-Methylprop-2-enoyl-CoA => (S)-3-Hydroxyisobutyryl-CoA. 2-Methylprop-2-enoyl-CoA + H2O <=> (S)-3-Hydroxyisobutyryl-CoA (R04224, EC 4.2.1.17). Catalysed by enoyl-CoA hydratase: echA8.
(S)-3-Hydroxyisobutyrate <=> (S)-Methylmalonate semialdehyde. (S)-3-Hydroxyisobutyrate + NAD+ <=> (S)-Methylmalonate semialdehyde + NADH + H+ (R05066, EC 1.1.1.31). Catalysed by 3-hydroxyisobutyrate dehydrogenase: mmsB (A6F65_01039).
(S)-Methylmalonate semialdehyde => Methylmalonate. (S)-Methylmalonate semialdehyde + NAD+ + H2O <=> Methylmalonate + NADH + H+ (R03869, EC 1.2.1.3). Catalysed by aldehyde dehydrogenase (NAD+): gbsA (A6F65_00121), yfmT (A6F65_02545).
3-Methylcrotonyl-CoA <=> 3-Hydroxyisovaleryl-CoA. 3-Hydroxyisovaleryl-CoA <=> 3-Methylcrotonyl-CoA + H2O (R04137, EC 4.2.1.17). Catalysed by enoyl-CoA hydratase: echA8.
Acetoacetate <=> Acetoacetyl-CoA. Succinyl-CoA + Acetoacetate <=> Succinate + Acetoacetyl-CoA (R00410, EC 2.8.3.5). Catalysed by 3-oxoacid CoA-transferase subunit A: scoA (A6F65_00207); 3-oxoacid CoA-transferase subunit B: scoB (A6F65_00209).
L-Valine <=> 3-Methyl-2-oxobutanoic acid. L-Valine + 2-Oxoglutarate <=> 3-Methyl-2-oxobutanoic acid + L-Glutamate (R01214, EC 2.6.1.42). Catalysed by branched-chain amino acid aminotransferase: ilvE.
L-Valine <=> 3-Methyl-2-oxobutanoic acid. L-Valine + H2O + NAD+ <=> 3-Methyl-2-oxobutanoic acid + Ammonia + NADH + H+ (R01434, EC 1.4.1.9). Catalysed by leucine dehydrogenase: ldh.
2-Methyl-3-oxopropanoate => Propanoyl-CoA. 2-Methyl-3-oxopropanoate + CoA + NAD+ <=> Propanoyl-CoA + CO2 + NADH + H+ (R00922, EC 1.2.1.27). Catalysed by malonate-semialdehyde dehydrogenase (acetylating) / methylmalonate-semialdehyde dehydrogenase: mmsA (A6F65_01034).
L-Isoleucine <=> (S)-3-Methyl-2-oxopentanoic acid. L-Isoleucine + 2-Oxoglutarate <=> (S)-3-Methyl-2-oxopentanoic acid + L-Glutamate (R02199, EC 2.6.1.42). Catalysed by branched-chain amino acid aminotransferase: ilvE.

Modules complete in this genome:
Propanoyl-CoA metabolism, propanoyl-CoA => succinyl-CoA (M00741)
